Pathway: Styrene degradation - Streptomyces gilvosporeus
KEGG pathway sgv00643
Organism: Streptomyces gilvosporeus (Prokaryotes > Bacteria > Actinomycetota > Streptomyces)
Derived from the reference map by orthology, which does not show that the pathway is active here.
Class: Metabolism > Xenobiotics biodegradation and metabolism

Reactions:
  Homogentisate => 4-Maleylacetoacetate. Homogentisate + Oxygen <=> 4-Maleylacetoacetate (R02519, EC 1.13.11.5). Catalysed by homogentisate 1,2-dioxygenase: B1H19_10590.
  4-Fumarylacetoacetate => Fumarate + Acetoacetate. Acetoacetate + Fumarate <=> 4-Fumarylacetoacetate + H2O (R01364, EC 3.7.1.2). Catalysed by fumarylacetoacetase: B1H19_19150.
  Acrylonitrile => Acrylamide. Acrylamide <=> Acrylonitrile + H2O (R05379, EC 4.2.1.84). Catalysed by nitrile hydratase subunit alpha: B1H19_12140.
  Acrylamide => Acrylic acid. Acrylic acid + Ammonia <=> Acrylamide + H2O (R05551, EC 3.5.1.4). Catalysed by amidase: B1H19_04725, B1H19_22500, B1H19_32185, B1H19_34155, B1H19_08880, B1H19_10510, B1H19_08415.
  Phenylacetonitrile => 2-Phenylacetamide. Phenylacetonitrile + H2O <=> 2-Phenylacetamide (R07854, EC 4.2.1.84). Catalysed by nitrile hydratase subunit alpha: B1H19_12140.
  2-Phenylacetamide => Phenylacetic acid. 2-Phenylacetamide + H2O <=> Phenylacetic acid + Ammonia (R02540, EC 3.5.1.4). Catalysed by amidase: B1H19_04725, B1H19_22500, B1H19_32185, B1H19_34155, B1H19_08880, B1H19_10510, B1H19_08415.
